Organism: Chitinophaga niabensis. Proteins placed by automatic annotation (unreviewed entries).

Member: apolipoprotein N-acyltransferase (EC 2.3.1.269). Genes: lnt (SAMN04488055_3310, A0A1N6HCW7)
  N-terminal S-1,2-diacyl-sn-glyceryl-L-cysteinyl-[lipoprotein] + a glycerophospholipid = N-acyl-S-1,2-diacyl-sn-glyceryl-L-cysteinyl-[lipoprotein] + a 2-acyl-sn-glycero-3-phospholipid + H(+) [RHEA:48228]

Pathway: lipoprotein biosynthesis (N-acyl transfer) (protein modification) in Chitinophaga niabensis.
